Fatty acid beta-oxidation in Pseudomonas syringae

Class: Lipid metabolism. Proteins placed by automatic annotation (unreviewed entries).

Member: enoyl-CoA hydratase (EC 4.2.1.17); 3-hydroxyacyl-CoA dehydrogenase (EC 1.1.1.35); 3-hydroxybutyryl-CoA epimerase (EC 5.1.2.3); Delta(3)-Delta(2)-enoyl-CoA isomerase (EC 5.3.3.8). Genes: fadB (IV01_19670, A0A085VDR2)
  a (3S)-3-hydroxyacyl-CoA = a (2E)-enoyl-CoA + H2O [RHEA:16105]
  a (3S)-3-hydroxyacyl-CoA + NAD(+) = a 3-oxoacyl-CoA + NADH + H(+) [RHEA:22432]
  a 4-saturated-(3S)-3-hydroxyacyl-CoA = a (3E)-enoyl-CoA + H2O [RHEA:20724]
  (3S)-3-hydroxybutanoyl-CoA = (3R)-3-hydroxybutanoyl-CoA [RHEA:21760]
  a (3E)-enoyl-CoA = a 4-saturated (2E)-enoyl-CoA [RHEA:45228]
  a (3Z)-enoyl-CoA = a 4-saturated (2E)-enoyl-CoA [RHEA:45900]
Member: long-chain-acyl-CoA dehydrogenase (EC 1.3.8.8); medium-chain acyl-CoA dehydrogenase (EC 1.3.8.7). Genes: fadE (IV01_06125, A0A085VNS4)
  a long-chain 2,3-saturated fatty acyl-CoA + oxidized [electron-transfer flavoprotein] + H(+) = a long-chain (2E)-enoyl-CoA + reduced [electron-transfer flavoprotein] [RHEA:17721]
  a medium-chain 2,3-saturated fatty acyl-CoA + oxidized [electron-transfer flavoprotein] + H(+) = a medium-chain (2E)-enoyl-CoA + reduced [electron-transfer flavoprotein] [RHEA:14477]
Member: acetyl-CoA C-acyltransferase (EC 2.3.1.16). Genes: fadA (IV01_19665, A0A085VDR1)
  an acyl-CoA + acetyl-CoA = a 3-oxoacyl-CoA + CoA [RHEA:21564]
Member: 3-hydroxyacyl-CoA dehydrogenase (EC 1.1.1.35). Genes: IV01_13345 (A0A085VIB7)
  a (3S)-3-hydroxyacyl-CoA + NAD(+) = a 3-oxoacyl-CoA + NADH + H(+) [RHEA:22432]
Other members. Genes: IV01_03280 (A0A085VQ79)
